One subsystem of EMBL GEMs Actinoplanes regularis DSM 43151, a genome-scale metabolic model of Actinoplanes regularis DSM 43151: 10 reactions and 14 genes.
The model file names no subsystems; reactions are grouped by the subsystem or pathway that their identifiers have in BiGG, VMH, KEGG or MetaCyc, so a group may be only a fragment of its pathway.

1. Acetate kinase, EC 2.7.2.15
   Acetate + ATP ⇌ Acetyl phosphate + ADP  (cytosol)
   Genes: WP_089291480.1

2. Phosphotransacetylase, EC 2.3.1.8
   Acetyl-CoA + Phosphate ⇌ Acetyl phosphate + CoA  (cytosol)
   Genes: WP_089291832.1

3. Acetyl-CoA synthetase, EC 6.2.1.1
   Acetate + ATP + CoA → Acetyl-CoA + AMP + Diphosphate  (cytosol)
   Genes: WP_089293140.1 or WP_089295975.1

4. Acetaldehyde dehydrogenase (acetylating), EC 1.2.1.10
   Acetaldehyde + CoA + NAD+ ⇌ Acetyl-CoA + H+ + NADH  (cytosol)
   Genes: WP_089294047.1 or WP_089299268.1

5. D-Lactaldehyde NAD+ oxidoreductase (glutathione-formylating)
   Reduced glutathione + D-Lactaldehyde + NAD+ ⇌ H+ + (R)-S-Lactoylglutathione + NADH  (cytosol)
   Genes: WP_089291847.1 or WP_089294160.1

6. Pyruvate formate lyase, EC 2.3.1.54
   CoA + Pyruvate → Acetyl-CoA + Formate  (cytosol)
   Genes: WP_089297004.1 or (WP_089297004.1 and WP_089297100.1)

7. Pyruvate Oxidase (2)
   H+ + H2O + 1.5 O2 + Phosphate + Pyruvate → Acetyl phosphate + CO2 + 2 Hydrogen peroxide  (cytosol)
   Genes: WP_089299120.1

8. Pyruvate decarboxylase, EC 4.1.1.1
   H+ + Pyruvate → Acetaldehyde + CO2  (cytosol)
   Genes: WP_089294160.1

9. Alcohol dehydrogenase  reverse rxn  acetaldehyde   ethanol, EC 1.1.1.71
   Acetaldehyde + H+ + NADH → Ethanol + NAD+  (cytosol)
   Genes: WP_089294100.1 or WP_089297274.1

10. Alcohol dehydrogenase (ethanol), EC 1.1.1.71
   Ethanol + NAD+ ⇌ Acetaldehyde + H+ + NADH  (cytosol)
   Genes: WP_089291847.1 or WP_089294100.1 or WP_089294160.1 or WP_089294225.1 or WP_089297274.1

Subsystem: Pyruvate metabolism